Pathway: Valine, leucine and isoleucine biosynthesis - Cellulomonas palmilytica
KEGG pathway cpal00290
Organism: Cellulomonas palmilytica (Prokaryotes > Bacteria > Actinomycetota > Cellulomonas)
Projected from a reference pathway through KEGG orthologs, so not all of it need apply to this organism.
Class: Metabolism > Amino acid metabolism

[Valine/isoleucine biosynthesis, pyruvate => valine / 2-oxobutanoate => isoleucine (module M00019, complete in this genome)]
1. Pyruvate => (S)-2-Acetolactate. (S)-2-Acetolactate + CO2 <=> 2 Pyruvate (R00226, EC 2.2.1.6). Catalysed by acetolactate synthase I/II/III large subunit: F1D97_08185; acetolactate synthase I/III small subunit: ilvN (F1D97_08190).
2. (S)-2-Acetolactate <=> 3-Hydroxy-3-methyl-2-oxobutanoic acid (R05071, EC 1.1.1.86). Catalysed by ketol-acid reductoisomerase: ilvC (F1D97_08195).
3. 3-Hydroxy-3-methyl-2-oxobutanoic acid <=> (R)-2,3-Dihydroxy-3-methylbutanoate. (R)-2,3-Dihydroxy-3-methylbutanoate + NADP+ <=> 3-Hydroxy-3-methyl-2-oxobutanoic acid + NADPH + H+ (R04440, EC 1.1.1.86). Catalysed by ketol-acid reductoisomerase: ilvC.
  Alternative to steps 2-3: (S)-2-Acetolactate => (R)-2,3-Dihydroxy-3-methylbutanoate. (R)-2,3-Dihydroxy-3-methylbutanoate + NADP+ <=> (S)-2-Acetolactate + NADPH + H+ (R04439, EC 1.1.1.86). Catalysed by ketol-acid reductoisomerase: ilvC.
4. (R)-2,3-Dihydroxy-3-methylbutanoate => 3-Methyl-2-oxobutanoic acid. (R)-2,3-Dihydroxy-3-methylbutanoate <=> 3-Methyl-2-oxobutanoic acid + H2O (R04441, EC 4.2.1.9). Catalysed by dihydroxy-acid dehydratase: ilvD (F1D97_08125), ilvD (F1D97_08145).
5. 3-Methyl-2-oxobutanoic acid => L-Valine. L-Valine + 2-Oxoglutarate <=> 3-Methyl-2-oxobutanoic acid + L-Glutamate (R01214, EC 2.6.1.42). Catalysed by branched-chain amino acid aminotransferase: F1D97_08210, F1D97_12205.
6. New starting compound: 2-Oxobutanoate => (S)-2-Aceto-2-hydroxybutanoate. Pyruvate + 2-Oxobutanoate <=> (S)-2-Aceto-2-hydroxybutanoate + CO2 (R08648, EC 2.2.1.6). Catalysed by acetolactate synthase I/II/III large subunit: F1D97_08185; acetolactate synthase I/III small subunit: ilvN.
7. (S)-2-Aceto-2-hydroxybutanoate <=> (R)-3-Hydroxy-3-methyl-2-oxopentanoate (R05069, EC 1.1.1.86). Catalysed by ketol-acid reductoisomerase: ilvC.
8. (R)-3-Hydroxy-3-methyl-2-oxopentanoate <=> (R)-2,3-Dihydroxy-3-methylpentanoate. (R)-2,3-Dihydroxy-3-methylpentanoate + NADP+ <=> (R)-3-Hydroxy-3-methyl-2-oxopentanoate + NADPH + H+ (R05068, EC 1.1.1.86). Catalysed by ketol-acid reductoisomerase: ilvC.
9. (R)-2,3-Dihydroxy-3-methylpentanoate => (S)-3-Methyl-2-oxopentanoic acid. (R)-2,3-Dihydroxy-3-methylpentanoate <=> (S)-3-Methyl-2-oxopentanoic acid + H2O (R05070, EC 4.2.1.9). Catalysed by dihydroxy-acid dehydratase: ilvD.
10. (S)-3-Methyl-2-oxopentanoic acid => L-Isoleucine. L-Isoleucine + 2-Oxoglutarate <=> (S)-3-Methyl-2-oxopentanoic acid + L-Glutamate (R02199, EC 2.6.1.42). Catalysed by branched-chain amino acid aminotransferase: F1D97_08210, F1D97_12205.

[Leucine biosynthesis, 2-oxoisovalerate => 2-oxoisocaproate (module M00432, complete in this genome)]
1. 3-Methyl-2-oxobutanoic acid + Acetyl-CoA => alpha-Isopropylmalate. alpha-Isopropylmalate + CoA <=> Acetyl-CoA + 3-Methyl-2-oxobutanoic acid + H2O (R01213, EC 2.3.3.13). Catalysed by 2-isopropylmalate synthase: F1D97_08220, leuA (F1D97_13795).
2. alpha-Isopropylmalate <=> (2R,3S)-3-Isopropylmalate. alpha-Isopropylmalate <=> 2-Isopropylmaleate + H2O (R03968, EC 4.2.1.33). Catalysed by 3-isopropylmalate/(R)-2-methylmalate dehydratase large subunit: leuC (F1D97_14395); 3-isopropylmalate/(R)-2-methylmalate dehydratase small subunit: leuD (F1D97_14390). Then: (2R,3S)-3-Isopropylmalate <=> 2-Isopropylmaleate + H2O (R04001, EC 4.2.1.33). Catalysed by 3-isopropylmalate/(R)-2-methylmalate dehydratase large subunit: leuC; 3-isopropylmalate/(R)-2-methylmalate dehydratase small subunit: leuD.
3. (2R,3S)-3-Isopropylmalate => 4-Methyl-2-oxopentanoate. (2R,3S)-3-Isopropylmalate + NAD+ <=> (2S)-2-Isopropyl-3-oxosuccinate + NADH + H+ (R04426, EC 1.1.1.85). Catalysed by 3-isopropylmalate dehydrogenase: F1D97_08205. Then: 4-Methyl-2-oxopentanoate + CO2 <=> (2S)-2-Isopropyl-3-oxosuccinate (R01652). Non-enzymatic.

[Isoleucine biosynthesis, pyruvate => 2-oxobutanoate (module M00535, partly present)]
1. Pyruvate => (R)-2-Methylmalate. Reaction R07399. No gene is listed for this step.
2. (R)-2-Methylmalate => 2-Methylmaleate. (R)-2-Methylmalate <=> 2-Methylmaleate + H2O (R03896, EC 4.2.1.35). Catalysed by 3-isopropylmalate/(R)-2-methylmalate dehydratase large subunit: leuC; 3-isopropylmalate/(R)-2-methylmalate dehydratase small subunit: leuD.
3. 2-Methylmaleate => D-erythro-3-Methylmalate. 2-Methylmaleate + H2O <=> D-erythro-3-Methylmalate (R03898, EC 4.2.1.35). Catalysed by 3-isopropylmalate/(R)-2-methylmalate dehydratase large subunit: leuC; 3-isopropylmalate/(R)-2-methylmalate dehydratase small subunit: leuD.
4. D-erythro-3-Methylmalate => 2-Oxobutanoate. 2-Oxobutanoate + CO2 + NADH + H+ <=> D-erythro-3-Methylmalate + NAD+ (R00994, EC 1.1.1.85). Catalysed by 3-isopropylmalate dehydrogenase: F1D97_08205.

[Further reactions]
  L-Threonine => 2-Oxobutanoate. L-Threonine <=> 2-Oxobutanoate + Ammonia (R00996, EC 4.3.1.19). Catalysed by threonine dehydratase: F1D97_06955.
  3-Methyl-2-oxobutanoic acid <=> L-Valine. L-Valine + Pyruvate <=> 3-Methyl-2-oxobutanoic acid + L-Alanine (R01215, EC 2.6.1.66). Catalysed by alanine-synthesizing transaminase: F1D97_05755.
  L-Leucine <=> 4-Methyl-2-oxopentanoate. L-Leucine + 2-Oxoglutarate <=> 4-Methyl-2-oxopentanoate + L-Glutamate (R01090, EC 2.6.1.42). Catalysed by branched-chain amino acid aminotransferase: F1D97_08210, F1D97_12205.

[Modules complete in this genome]
  Valine/isoleucine biosynthesis, pyruvate => valine / 2-oxobutanoate => isoleucine (M00019)
  Isoleucine biosynthesis, threonine => 2-oxobutanoate => isoleucine (M00570)
  Leucine biosynthesis, 2-oxoisovalerate => 2-oxoisocaproate (M00432)
